KANK4
Organism: Homo sapiens
Evidence: text mining, prediction, high-throughput screens or automatic expansion of pathway diagrams; not curated as such by hand
Identifier: Q5T7N3
Protein name: KN motif and ankyrin repeat domain-containing protein 4

Text-mined or predicted regulation:
- PRDM14 (PR domain zinc finger protein 14) regulates transcription of KANK4 [PAZAR, DoRothEA confidence D; PMID 20953172]
- Transcription factors without a cited paper, each regulates transcription of KANK4: CEBPA, CTCF, EGR1, ETS1, FOS, FOXA1, GATA3, HNF4A, MITF, STAT1, TFAP2C [PAZAR, DoRothEA confidence D]; DUX4, NR4A1, TP73 [ReMap, DoRothEA confidence D]